2815358.3 (emmamglass/ProbioticsAndWomensHealth): Geraniol degradation
Organism: Leclercia pneumoniae
4 reactions and 5 genes.
The model file names no subsystems; reactions are grouped by the subsystem or pathway that their identifiers have in BiGG, VMH, KEGG or MetaCyc, so a group may be only a fragment of its pathway.
The model names genes by KEGG entries, such as leh:C3F35_18740. These are probably homologs, not this organism's own genes.

reaction | equation | compartment | EC | gene rule | PMID
rxn07880_c: 7-methyl-3-oxo-6-octenoyl-CoA:acetyl-CoA C-acyltransferase | 7-Methyl-3-oxo-6-octenoyl-CoA + CoA <=> 5-Methylhex-4-enoyl-CoA + Acetyl-CoA | cytosol | 2.3.1.-, 2.3.1.16 | leh:C3F35_18740 or lef:LJPFL01_4066 | -
rxn07884_c: 3-methylcrotonyl-CoA:acetyl-CoA C-acyltransferase | 5-Methyl-3-oxo-4-hexenoyl-CoA + CoA <=> Dimethylacryloyl-CoA + Acetyl-CoA | cytosol | 2.3.1.-, 2.3.1.16 | leh:C3F35_18740 or lef:LJPFL01_4066 | -
rxn07882_c: 3-hydroxy-5-methylhex-4-enoyl-CoA hydro-lyase | (2E)-5-Methylhexa-2,4-dienoyl-CoA + H2O <=> 3-Hydroxy-5-methylhex-4-enoyl-CoA | cytosol | 4.2.1.-, 4.2.1.17 | ent:Ent638_3949 or lee:DVA44_06730 or ern:BFV67_09850 | -
rxn07883_c: 3-hydroxy-5-methylhex-4-enoyl-CoA:NAD+ oxidoreductase | 3-Hydroxy-5-methylhex-4-enoyl-CoA + NAD <=> 5-Methyl-3-oxo-4-hexenoyl-CoA + NADH + H+ | cytosol | 1.1.1.35 | ent:Ent638_3949 or lee:DVA44_06730 | -

Genes: leh:C3F35_18740, lef:LJPFL01_4066, ent:Ent638_3949, lee:DVA44_06730, ern:BFV67_09850